ABC transporters - Pontibacter sp. SGAir0037
KEGG pathway pont02010
Organism: Pontibacter sp. SGAir0037 (Prokaryotes > Bacteria > Bacteroidota > Pontibacter)
Genes are placed on KEGG's reference pathway by orthology. The organism may not use every step.
Only part of this genome's gene assignments is listed here.
Class: Environmental Information Processing > Membrane transport

The ATP-binding cassette (ABC) transporters form one of the largest known protein families, and are widespread in bacteria, archaea, and eukaryotes. They couple ATP hydrolysis to active transport of a wide variety of substrates such as ions, sugars, lipids, sterols, peptides, proteins, and drugs. The structure of a prokaryotic ABC transporter usually consists of three components; typically two integral membrane proteins each having six transmembrane segments, two peripheral proteins that bind and hydrolyze ATP, and a periplasmic (or lipoprotein) substrate-binding protein. Many of the genes for the three components form operons as in fact observed in many bacterial and archaeal genomes. On the other hand, in a typical eukaryotic ABC transporter, the membrane spanning protein and the ATP-binding protein are fused, forming a multi-domain protein with the membrane-spanning domain (MSD) and the nucleotide-binding domain (NBD).

## Interactions and regulation (reference wiring, genes placed by orthology)
- Orthophosphate is linked to the complex of pstA + pstC (relation type not given).
- Fe3+ is linked to C1N53_22400 [afuA] (relation type not given).
- Phospholipid is linked to the complex of C1N53_09940 [mlaF] + C1N53_12135 [mlaE] + C1N53_20945 [mlaD] (relation type not given).
- Zinc cation/Manganese/Fe2+ is linked to the complex of C1N53_04380 [troD] + C1N53_04385 [troC] (relation type not given).

## Genes
- C1N53_22400: iron ABC transporter substrate-binding protein [K02012]
- pstC (C1N53_15860): phosphate transport system permease protein [K02037]
- pstA (C1N53_15865): phosphate transport system permease protein [K02038]
- C1N53_09940: ABC transporter ATP-binding protein [K02065]
- C1N53_12135: ABC transporter permease [K02066]
- C1N53_20945: MCE family protein [K02067]
- C1N53_12045: phosphonate ABC transporter ATP-binding protein [K09812]
- C1N53_04385: zinc ABC transporter permease [K11708]
- C1N53_04380: iron ABC transporter [K11709]
- C1N53_18090: ABC transporter [K18889]
